UMP biosynthesis via salvage pathway in Amazona aestiva

Class: Pyrimidine metabolism. Proteins placed by automatic annotation (unreviewed entries).

Sub-pathway: UMP from uridine
Step 1 of 1: uridine/cytidine kinase (EC 2.7.1.48). Genes: AAES_90650 (A0A0Q3PIB7), AAES_10000 (A0A0Q3U279), AAES_35923 (A0A0Q3VC88)
  uridine + ATP = UMP + ADP + H(+) [RHEA:16825]
  cytidine + ATP = CMP + ADP + H(+) [RHEA:24674]
Step 1 of 1: uridine/cytidine kinase (EC 2.7.1.48). Genes: AAES_03936 (A0A0Q3XAG3)
  cytidine + ATP = CMP + ADP + H(+) [RHEA:24674]
  uridine + ATP = UMP + ADP + H(+) [RHEA:16825]
